alpha-Linolenic acid metabolism in Shigella boydii serotype 18 (strain CDC 3083-94 / BS512)
Subsystem of Path2Models BMID000000140710, a genome-scale metabolic model of Shigella boydii serotype 18 (strain CDC 3083-94 / BS512). It holds 12 reactions and 9 genes.
The model assigns no subsystems; reactions are grouped by the KEGG pathway of their KEGG reaction, so a group may be only a fragment of its pathway. Arrows are two-way because the pipeline did not curate directions.

1. R07899, EC 2.3.1.16
   CoA + OPC4-3-ketoacyl-CoA ⇌ acetyl-CoA(4-) + jasmonoyl-CoA  (intracellular)
   Genes: SbBS512_E2722 or SbBS512_E4315 or MetaCyc_GI0O_2720_MONOMER or MetaCyc_GI0O_4311_MONOMER

2. R07902, EC 3.1.2.20, 3.2.1.-
   H2O + jasmonoyl-CoA ⇌ H(+) + CoA + (+)-7-iso-jasmonate  (intracellular)
   Genes: MetaCyc_GI0O_376_MONOMER

3. R07895, EC 2.3.1.16
   CoA + OPC6-3-ketoacyl-CoA ⇌ acetyl-CoA(4-) + OPC4-CoA  (intracellular)
   Genes: SbBS512_E2722 or SbBS512_E4315 or MetaCyc_GI0O_2720_MONOMER or MetaCyc_GI0O_4311_MONOMER

4. R07891, EC 2.3.1.16
   CoA + OPC8-3-ketoacyl-CoA ⇌ acetyl-CoA(4-) + OPC6-CoA  (intracellular)
   Genes: SbBS512_E2722 or SbBS512_E4315 or MetaCyc_GI0O_2720_MONOMER or MetaCyc_GI0O_4311_MONOMER

5. R07859, EC 3.1.1.4
   alpha-linolenate + 1-acylglycerophosphocholine ⇌ a 1,2-diacyl-sn-glycero-3-phosphocholine + H2O  (intracellular)
   Genes: SbBS512_E4288

6. R07860, EC 3.1.1.32
   2-acylglycerophosphocholine + alpha-linolenate ⇌ a 1,2-diacyl-sn-glycero-3-phosphocholine + H2O  (intracellular)
   Genes: SbBS512_E4288

7. R07897, EC 4.2.1.17, 4.2.1.74
   H2O + OPC4-trans-2-enoyl-CoA ⇌ OPC4-3-hydroxyacyl-CoA  (intracellular)
   Genes: MetaCyc_GI0O_4738_MONOMER

8. R07898, EC 1.1.1.211, 1.1.1.35
   H(+) + NADH(2-) + OPC4-3-ketoacyl-CoA ⇌ OPC4-3-hydroxyacyl-CoA + NAD(+)  (intracellular)
   Genes: MetaCyc_GI0O_2719_MONOMER or MetaCyc_GI0O_4312_MONOMER

9. R07894, EC 1.1.1.211, 1.1.1.35
   H(+) + NADH(2-) + OPC6-3-ketoacyl-CoA ⇌ OPC6-3-hydroxyacyl-CoA + NAD(+)  (intracellular)
   Genes: MetaCyc_GI0O_2719_MONOMER or MetaCyc_GI0O_4312_MONOMER

10. R07893, EC 4.2.1.17, 4.2.1.74
   H2O + OPC6-trans-2-enoyl-CoA ⇌ OPC6-3-hydroxyacyl-CoA  (intracellular)
   Genes: MetaCyc_GI0O_4738_MONOMER

11. R07890, EC 1.1.1.211, 1.1.1.35
   H(+) + NADH(2-) + OPC8-3-ketoacyl-CoA ⇌ OPC8-3-hydroxyacyl-CoA + NAD(+)  (intracellular)
   Genes: MetaCyc_GI0O_2719_MONOMER or MetaCyc_GI0O_4312_MONOMER

12. R07889, EC 4.2.1.17, 4.2.1.74
   H2O + OPC8-trans-2-enoyl-CoA ⇌ OPC8-3-hydroxyacyl-CoA  (intracellular)
   Genes: MetaCyc_GI0O_4738_MONOMER

Genes: SbBS512_E2722, SbBS512_E4315, MetaCyc_GI0O_2720_MONOMER, MetaCyc_GI0O_4311_MONOMER, SbBS512_E4288, MetaCyc_GI0O_376_MONOMER, MetaCyc_GI0O_4738_MONOMER, MetaCyc_GI0O_2719_MONOMER, MetaCyc_GI0O_4312_MONOMER